Protoheme biosynthesis in Planoprotostelium fungivorum

Class: Porphyrin-containing compound metabolism. Proteins placed by automatic annotation (unreviewed entries).

Sub-pathway: protoheme from protoporphyrin-IX
Step 1 of 1: protoporphyrin ferrochelatase (EC 4.98.1.1). Genes: PROFUN_02757 (A0A2P6NXH7)
  heme b + 2 H(+) = protoporphyrin IX + Fe(2+) [RHEA:22584]
